# External stimuli response > salinity > gibberellin-abscisic acid signalling pathways crosstalk > ubiquitin protein ligase (XERICO)

Organism: Solanum lycopersicum
Source: MapMan bin assignment (PLAZA 5.0)

Genes assigned to this bin (3):
- Solyc07g045190.3
- Solyc12g006230.3
- Solyc05g018760.3

Identifier: 26.6.2.2
Parent bin: External stimuli response > salinity > gibberellin-abscisic acid signalling pathways crosstalk
